One subsystem of Gut microbiome atlas model msp_1030, a genome-scale metabolic model of unclassified Oscillospiraceae (metagenomic species pangenome msp_1030): 14 reactions.
The model file names no subsystems; reactions are grouped by the subsystem or pathway that their identifiers have in BiGG, VMH, KEGG or MetaCyc, so a group may be only a fragment of its pathway.

reaction | equation | compartment | EC | gene rule | PMID
2-Oxoglutaramate amidohydrolase | H2O + 2-Oxoglutaramate => NH3 + 2-Oxoglutarate | cytosol | 3.5.1.3 | - | -
L-Glutamate:NADP+ oxidoreductase (transaminating) | NADPH + 2-Oxoglutarate + L-Glutamine + H+ => NADP + 2 L-Glutamate | cytosol | 1.4.1.13 | - | -
L-Glutamate:ammonia ligase (ADP-forming) | ATP + NH3 + L-Glutamate => ADP + Phosphate + L-Glutamine + H+ | cytosol | 6.3.1.2 | - | -
L-Glutamine amidohydrolase | H2O + L-Glutamine => NH3 + L-Glutamate | cytosol | 3.5.1.2, 3.5.1.38, 6.3.5.5 | - | -
L-Aspartate:2-oxoglutarate aminotransferase | 2-Oxoglutarate + L-Aspartate <=> L-Glutamate + Oxaloacetate | cytosol | 2.6.1.1 | - | -
4-Aminobutanoate:2-oxoglutarate aminotransferase | 2-Oxoglutarate + GABA <=> L-Glutamate + 4-Oxobutanoate | cytosol | 2.6.1.19 | - | -
L-aspartate:L-glutamine amido-ligase (AMP-forming) | H2O + ATP + L-Aspartate + L-Glutamine => PPi + AMP + L-Glutamate + L-Asparagine | cytosol | 6.3.5.4 | - | -
L-Asparagine amidohydrolase | H2O + L-Asparagine => NH3 + L-Aspartate | cytosol | 3.5.1.1, 3.5.1.38 | - | -
L-Aspartic acid:oxygen oxidoreductase (deaminating) | H2O + O2 + L-Aspartate => NH3 + H2O2 + Oxaloacetate | cytosol | 1.4.3.2, 1.4.3.16 | - | -
L-Citrulline:L-aspartate ligase (AMP-forming) | ATP + L-Aspartate + Citrulline <=> PPi + AMP + L-Argininosuccinate | cytosol | 6.3.4.5 | - | -
N-(L-Argininosuccinate) arginie-lyase | L-Argininosuccinate => L-Arginine + Fumarate | cytosol | 4.3.2.1 | - | -
L-Glutamine:D-fructose-6-phosphate aminotransferase (hexose | L-Glutamine + D-fructose-6-phosphate => L-Glutamate + D-Glucosamine phosphate | cytosol | 2.6.1.16 | - | -
L-Glutamate:NADP+ oxidoreductase (deaminating) | NADPH + NH3 + 2-Oxoglutarate + H+ => H2O + NADP + L-Glutamate | cytosol | 1.4.1.3, 1.4.1.4 | - | -
2-Oxosuccinamate amidohydrolase | H2O + 2-Oxosuccinamate => NH3 + Oxaloacetate | cytosol | 3.5.1.3 | - | -

Subsystem: Alanine, aspartate and glutamate metabolism